Protein homeostasis > ubiquitin-proteasome system > membrane-associated protein degradation > ER-associated protein degradation (ERAD) > substrate processing > deglycosylating peptide:N-glycanase (PNG1)
Chenopodium quinoa, MapMan bin assignment (PLAZA 5.0)

Identifier: 19.2.4.2.3.4
Parent bin: Protein homeostasis > ubiquitin-proteasome system > membrane-associated protein degradation > ER-associated protein degradation (ERAD) > substrate processing

Genes assigned to this bin (2):
- AUR62004929
- LOC110737107 (peptide-N(4)-(N-acetyl-beta-glucosaminyl)asparagine amidase-like)
